Exchange/demand reaction in Atopobium parvulum DSM 20469
Subsystem of AGORA2 Atopobium parvulum DSM 20469, a genome-scale metabolic model of Atopobium parvulum DSM 20469, version 2.01. It holds 122 reactions and 98 genes.

reaction | equation | compartment | EC | gene rule | PMID
Demand for ATP, Cytosolic | ATP + H2O => ADP + H+ + phosphate | cytosol | - | - | -
DNA replication | => DNA replication | cytosol | - | g.1956.peg.378 and g.1956.peg.48 and (g.1956.peg.632 or g.1956.peg.257) and unknown gene and g.1956.peg.1052 and g.1956.peg.338 and unknown genes and g.1956.peg.1128 and g.1956.peg.1100 and unknown gene and g.1956.peg.915 and unknown gene and g.1956.peg.419 and g.1956.peg.1303 and g.1956.peg.661 and g.1956.peg.687 and g.1956.peg.1055 and unknown gene and g.1956.peg.938 and unknown gene and g.1956.peg.572 and g.1956.peg.1162 | -
Protein biosynthesis | => Protein biosynthesis | cytosol | - | g.1956.peg.919 and g.1956.peg.235 and unknown gene and g.1956.peg.361 and g.1956.peg.493 and g.1956.peg.340 and unknown gene and g.1956.peg.933 and g.1956.peg.358 and g.1956.peg.528 and g.1956.peg.954 and g.1956.peg.170 and g.1956.peg.1099 and unknown gene and g.1956.peg.658 and g.1956.peg.430 and g.1956.peg.662 and g.1956.peg.302 and g.1956.peg.216 and g.1956.peg.293 and g.1956.peg.445 and g.1956.peg.772 and g.1956.peg.516 and g.1956.peg.823 and g.1956.peg.694 and g.1956.peg.879 and g.1956.peg.564 and g.1956.peg.1248 and g.1956.peg.1092 and g.1956.peg.129 and g.1956.peg.1181 and g.1956.peg.751 and g.1956.peg.314 and g.1956.peg.96 and g.1956.peg.122 and g.1956.peg.758 and g.1956.peg.25 and unknown gene and g.1956.peg.813 and g.1956.peg.944 and g.1956.peg.193 and g.1956.peg.788 and g.1956.peg.830 and g.1956.peg.756 and g.1956.peg.335 and g.1956.peg.668 and g.1956.peg.1281 and g.1956.peg.606 and g.1956.peg.610 and g.1956.peg.505 and g.1956.peg.489 and unknown gene and g.1956.peg.1175 and g.1956.peg.405 and g.1956.peg.135 and g.1956.peg.100 and g.1956.peg.1051 and g.1956.peg.1137 and g.1956.peg.910 and g.1956.peg.701 and g.1956.peg.412 and g.1956.peg.574 and g.1956.peg.424 and g.1956.peg.561 and g.1956.peg.115 and g.1956.peg.866 and g.1956.peg.294 and g.1956.peg.104 and g.1956.peg.171 and g.1956.peg.750 and g.1956.peg.618 and g.1956.peg.681 and g.1956.peg.885 and g.1956.peg.888 and g.1956.peg.684 and g.1956.peg.997 and g.1956.peg.207 | -
RNA transcription | => RNA transcription | cytosol | - | unknown gene and g.1956.peg.1064 and unknown gene and g.1956.peg.670 and unknown gene and g.1956.peg.369 and g.1956.peg.2 and g.1956.peg.1143 and g.1956.peg.1166 and g.1956.peg.217 and g.1956.peg.283 and g.1956.peg.450 and unknown gene | -
Boundary reactions, cytosol, leaves the system: 2-(Hydroxymethyl)phenol; 5-Methylthio-D-ribose; L-homocysteine; teichuronic acid (GlcA + GalNac, 45 repeating unit).
Boundary reactions, cytosol, both ways: 4,5-dihydroxy-2,3-pentanedione; Produced biomass; Peptidoglycan polymer (n-1 subunits).
Boundary reactions, extracellular space, both ways: meso-2,6-Diaminoheptanedioate; 2-Dehydro-3-deoxy-D-gluconate; 2-Demethylmenaquinone 8; L-dopa; 5-hydroxy-L-tryptophan; Acetate; Acetaldehyde; N-acetyl-D-glucosamine; L-alanine; L-alanyl-L-aspartate; L-alanyl-L-glutamine; L-alanyl-L-glutamate; L-alanylglycine; L-alanyl-L-histidine; L-alanyl-L-leucine; L-alanyl-L-threonine; L-arabinose; Arbutin; L-arginine; calcium(2+); Cadmium; cellobiose; L-cysteinylglycine; Chloride; Carbon dioxide; Co2+; cytosine; Cu2+; Gemcitabine; 2,2-Difluorodeoxyuridine; Dopamine; Ethanol; Fe2+; Fe3+; Folate; Formate; D-Fructose; Fumarate; D-Galactose; galactitol; D-Glucosamine; D-glucose; L-glutamate; Glycyl-L-asparagine; Glycyl-L-aspartate; Gly-Cys; Glycyl-L-glutamine; Glycyl-L-glutamate; Glycylleucine; Glycyl-L-methionine; Glycylphenylalanine; Glycylproline; Glycyl-L-tyrosine; Guanosine; Guanine; proton; Water; Hg2+; L-histidine; Hypoxanthine; L-isoleucine; Chicory inulin; potassium; D-lactate; L-lactate; Lactose; L-leucine; Maltose; D-Mannose; L-methionine; L-methionyl-L-alanine; magnesium; Mn2+; D-Mannitol; Menaquinone 8; Sodium; Nicotinate; Ammonium; O2; octadecanoate (n-C18:0); Ornithine; Lead; L-phenylalanine; Protoheme; hydrogenphosphate; (R)-Pantothenate; Diphosphate; L-proline; Pyridoxamine; Pyridoxal; Pyridoxine; Ubiquinone-8; Riboflavin; Salicin; D-glucitol; L-serine; Siroheme; sulfate; Spermidine; Serotonin; Succinate; Sucrose; Thiamin; Trehalose; L-tryptophan; Tryptamine; L-tyrosine; uracil; L-valine; Xanthine; Zinc.

Genes: g.1956.peg.378, g.1956.peg.48, g.1956.peg.632, g.1956.peg.257, g.1956.peg.1052, g.1956.peg.338, g.1956.peg.1128, g.1956.peg.1100, g.1956.peg.915, g.1956.peg.419, g.1956.peg.1303, g.1956.peg.661, g.1956.peg.687, g.1956.peg.1055, g.1956.peg.938, g.1956.peg.572, g.1956.peg.1162, g.1956.peg.919, g.1956.peg.235, g.1956.peg.361, g.1956.peg.493, g.1956.peg.340, g.1956.peg.933, g.1956.peg.358, g.1956.peg.528, g.1956.peg.954, g.1956.peg.170, g.1956.peg.1099, g.1956.peg.658, g.1956.peg.430, g.1956.peg.662, g.1956.peg.302, g.1956.peg.216, g.1956.peg.293, g.1956.peg.445, g.1956.peg.772, g.1956.peg.516, g.1956.peg.823, g.1956.peg.694, g.1956.peg.879, g.1956.peg.564, g.1956.peg.1248, g.1956.peg.1092, g.1956.peg.129, g.1956.peg.1181, g.1956.peg.751, g.1956.peg.314, g.1956.peg.96, g.1956.peg.122, g.1956.peg.758, g.1956.peg.25, g.1956.peg.813, g.1956.peg.944, g.1956.peg.193, g.1956.peg.788, g.1956.peg.830, g.1956.peg.756, g.1956.peg.335, g.1956.peg.668, g.1956.peg.1281, g.1956.peg.606, g.1956.peg.610, g.1956.peg.505, g.1956.peg.489, g.1956.peg.1175, g.1956.peg.405, g.1956.peg.135, g.1956.peg.100, g.1956.peg.1051, g.1956.peg.1137, g.1956.peg.910, g.1956.peg.701, g.1956.peg.412, g.1956.peg.574, g.1956.peg.424, g.1956.peg.561, g.1956.peg.115, g.1956.peg.866, g.1956.peg.294, g.1956.peg.104, g.1956.peg.171, g.1956.peg.750, g.1956.peg.618, g.1956.peg.681, g.1956.peg.885, g.1956.peg.888, g.1956.peg.684, g.1956.peg.997, g.1956.peg.207, g.1956.peg.1064, g.1956.peg.670, g.1956.peg.369, g.1956.peg.2, g.1956.peg.1143, g.1956.peg.1166, g.1956.peg.217, g.1956.peg.283, g.1956.peg.450